Pathway: Mitophagy - animal - Bombus pyrosoma
KEGG pathway bpyo04137
Organism: Bombus pyrosoma (Eukaryotes > Animals > Insects > Hymenoptera)
The steps and any description are KEGG's general ones. This genome's genes are matched to them by orthology.
Class: Cellular Processes > Transport and catabolism

Mitochondria act as the energy powerhouse of the cell, and are essential for eukaryotic cells to grow and function normally. However, deleterious byproducts of oxidative phosphorylation process called reactive oxidative species (ROS) lead to mitochondrial dysfunction. If the damage is too excessive to be repaired, such mitochondria are selectively recognized and targeted for degradation by a specific mode of autophagy, termed mitophagy. The loss of the mitochondrial membrane potential can induce mitophagy, involving the kinase PINK1 and the E3 ligase Parkin. PINK1 serves as the sensor for the mitochondrial depolarization and recruits Parkin, followed by ubiquitin-dependent recruitment of mitophagy receptors. There are also several PINK1/Parkin-independent mitophagy pathways, in which a group of LIR-containing receptors are required in response to different stimuli. Mitophagy contributes to the maintenance of a healthy mitochondrial network and the prevention of programmed cell death.

Interactions and regulation (reference wiring, genes placed by orthology):
* 122576452 [AMFR] activates the complex of RpL40 group (RpL40, RpS27A, Ubi-p63E, 122571178 [UBB_C]) + Marf group (Marf, Miro, Tom70, 122569688 [FKBP8]) by ubiquitination.
* Smurf activates the complex of RpL40 group + Marf group by ubiquitination.
* 122568048 [MARCH5] activates the complex of RpL40 group + Marf group by ubiquitination.
* 122576760 [AMBRA1] activates Pink1 and HUWE1.
* Pink1 activates 122572425 [BCL2L1] by phosphorylation.
* 122572425 [BCL2L1] inhibits 122568619 [PGAM5]/122568620 [PGAM5].
* 122568619 [PGAM5]/122568620 [PGAM5] inhibits 122571419 [FUNDC1] by dephosphorylation.
* 122571419 [FUNDC1] binds Atg8a/122572073 [MAP1LC].
* HUWE1 activates the complex of RpL40 group + Marf group by ubiquitination.
* The complex of Pink1 + Tom40/122567167 [TOM40] + Tom70 + Tom20 + Tom7 activates 122576951 [SIAH1], ari-1 and Atg6.
* The complex of Pink1 + Tom40/122567167 [TOM40] + Tom70 + Tom20 + Tom7 activates park by phosphorylation.
* ari-1 activates the complex of RpL40 group + Marf group by ubiquitination.
* 122576951 [SIAH1] activates the complex of RpL40 group + Marf group by ubiquitination.
* park activates the complex of RpL40 group + Marf group by ubiquitination.
* park inhibits Marf.
* Marf binds Opa1.
* Mul1 activates the complex of RpL40 group + Marf group by ubiquitination.
* IKKepsilon activates ref(2)P by phosphorylation.
* ref(2)P binds Atg8a/122572073 [MAP1LC].
* 122570185 [USP8] activates park.
* Usp30 inhibits Marf group.
* Marf group binds ref(2)P.
* CkIIalpha/CkIIbeta inhibits 122571419 [FUNDC1] by phosphorylation.
* Src64B inhibits 122571419 [FUNDC1] by phosphorylation.
* BNIP3 binds Atg8a/122572073 [MAP1LC].
* PEK activates eIF2alpha by phosphorylation.
* eIF2alpha activates crc.
* crc induces expression of park.
* Ras85D/Ras64B/122574433 [MRAS] indirectly activates sima.
* sima induces expression of BNIP3.
* bsk activates Jra by phosphorylation.
* 122569688 [FKBP8] binds Atg8a/122572073 [MAP1LC].
* Mul1 binds Atg8a/122572073 [MAP1LC].
* 122573756 [SAM50] binds Atg8a/122572073 [MAP1LC].
* Phb2 binds Atg8a/122572073 [MAP1LC].
* 122574766 [MTX]/122576076 [MTX] binds Atg8a/122572073 [MAP1LC].
* Rabex-5 activates Rab5.
* The complex of Mon1 + Ccz1 activates Rab7.
* park indirectly activates Mitf.
* Fis1 activates Tbc1d15-17.
* Tbc1d15-17 activates Rab7.

Genes:
* 122576760: activating molecule in BECN1-regulated autophagy protein 1-like isoform X1 [K17985]
* Pink1 (122576475): serine/threonine-protein kinase Pink1, mitochondrial [K05688; EC 2.7.11.1]
* Tom7 (122574899): mitochondrial import receptor subunit TOM7 homolog [K17771]
* 122567167: mitochondrial import receptor subunit TOM40 homolog 1-like [K11518]
* Tom40 (122571638): mitochondrial import receptor subunit TOM40 homolog 1 [K11518]
* Tom20 (122572580): mitochondrial import receptor subunit TOM20 homolog [K17770]
* Tom70 (122568688): mitochondrial import receptor subunit TOM70 [K17768]
* park (122574765): E3 ubiquitin-protein ligase parkin isoform X1 [K04556; EC 2.3.2.31]
* 122568048: E3 ubiquitin-protein ligase MARCHF5-like [K10660; EC 2.3.2.27]
* Smurf (122572713): E3 ubiquitin-protein ligase SMURF2 isoform X1 [K04678; EC 2.3.2.26]
* 122576452: E3 ubiquitin-protein ligase AMFR-like [K10636; EC 2.3.2.36]
* Mul1 (122566366): mitochondrial E3 ubiquitin protein ligase 1 [K15688; EC 2.3.2.27]
* HUWE1 (122570184): E3 ubiquitin-protein ligase HUWE1-like isoform X1 [K10592; EC 2.3.2.26]
* 122576951: E3 ubiquitin-protein ligase SIAH1-like [K04506; EC 2.3.2.27]
* ari-1 (122572424): E3 ubiquitin-protein ligase ariadne-1 [K11968; EC 2.3.2.31]
* Marf (122573192): transmembrane GTPase Marf isoform X1 [K06030; EC 3.6.5.-]
* Miro (122572694): mitochondrial Rho GTPase isoform X1 [K07870; EC 3.6.5.-]
* RpL40 (122566679): ubiquitin-60S ribosomal protein L40 [K02927]
* RpS27A (122574876): ubiquitin-40S ribosomal protein S27a [K02977]
* Ubi-p63E (122568355): polyubiquitin-B isoform X1 [K04551]
* 122571178: LOW QUALITY PROTEIN: polyubiquitin-like [K08770]
* ref(2)P (122576568): sequestosome-1-like [K14381]
* IKKepsilon (122569381): inhibitor of nuclear factor kappa-B kinase subunit epsilon isoform X1 [K05410; EC 2.7.11.10]
* Atg8a (122575072): gamma-aminobutyric acid receptor-associated protein [K08341]
* 122572073: microtubule-associated proteins 1A/1B light chain 3A-like [K10435]
* Atg6 (122567389): beclin-1-like protein isoform X1 [K08334]
* 122570185: ubiquitin carboxyl-terminal hydrolase 8-like isoform X1 [K11839; EC 3.4.19.12]
* Usp30 (122570595): ubiquitin carboxyl-terminal hydrolase 30 homolog [K11851; EC 3.4.19.12]
* 122572425: uncharacterized protein LOC122572425 [K04570]
* 122568619: serine/threonine-protein phosphatase PGAM5, mitochondrial-like [K15637; EC 3.1.3.16]
* 122568620: serine/threonine-protein phosphatase PGAM5, mitochondrial-like [K15637; EC 3.1.3.16]
* CkIIalpha (122572658): casein kinase II subunit alpha isoform X1 [K03097; EC 2.7.11.1]
* CkIIbeta (122565598): casein kinase II subunit beta isoform X1 [K03115]
* Src64B (122571704): tyrosine-protein kinase Src64B isoform X1 [K05704; EC 2.7.10.2]
* 122571419: FUN14 domain-containing protein 2 isoform X1 [K17986]
* BNIP3 (122575532): BCL2/adenovirus E1B 19 kDa protein-interacting protein 3 [K15464]
* 122569688: peptidyl-prolyl cis-trans isomerase FKBP8-like isoform X1 [K09574; EC 5.2.1.8]
* 122573756: sorting and assembly machinery component 50 homolog isoform X1 [K07277]
* Phb2 (122574621): prohibitin-2 isoform X1 [K17081]
* 122574766: LOW QUALITY PROTEIN: metaxin-2-like [K17776]
* 122576076: metaxin-1 isoform X1 [K17776]
* PEK (122568858): eukaryotic translation initiation factor 2-alpha kinase [K08860; EC 2.7.11.1]
* eIF2alpha (122570427): eukaryotic translation initiation factor 2 subunit 1 [K03237]
* crc (122571833): activating transcription factor of chaperone isoform X1 [K04374]
* bsk (122565878): stress-activated protein kinase JNK isoform X1 [K04440; EC 2.7.11.24]
* Jra (122570728): transcription factor AP-1 [K04448]
* Ras85D (122577688): ras-like protein 1 isoform X1 [K07827]
* 122574433: ras-related protein M-Ras-like [K07831]
* Ras64B (122576752): ras-like protein 2 [K07830]
* sima (122567668): protein similar isoform X1 [K08268]
* foxo (122569522): forkhead box protein O [K09408]
* Mitf (122575203): microphthalmia-associated transcription factor isoform X1 [K09455]
* Rabex-5 (122577071): rab5 GDP/GTP exchange factor isoform X1 [K20131]
* Rab5 (122570836): ras-related protein Rab-5C [K07888]
* Mon1 (122567478): vacuolar fusion protein MON1 homolog [K20195]
* Ccz1 (122576351): vacuolar fusion protein CCZ1 homolog [K27045]
* Rab7 (122571256): ras-related protein Rab-7a [K07897; EC 3.6.5.2]
* Tbc1d15-17 (122567069): TBC1 domain family member 15-like isoform X1 [K20168]
* Fis1 (122577761): mitochondrial fission 1 protein [K17969]
* Atg9 (122576739): autophagy-related protein 9A isoform X1 [K17907]
* Opa1 (122576485): dynamin-like 120 kDa protein, mitochondrial isoform X1 [K17079; EC 3.6.5.5]
* TER94 (122572952): transitional endoplasmic reticulum ATPase TER94 [K13525]
